L-arginine biosynthesis in Chitinimonas arctica

Class: Amino-acid biosynthesis. Proteins placed by automatic annotation (unreviewed entries).

Sub-pathway: N(2)-acetyl-L-ornithine from L-glutamate
Step 1 of 4: amino-acid N-acetyltransferase (EC 2.3.1.1). Genes: argA (FNU76_12380, A0A516SG04)
  L-glutamate + acetyl-CoA = N-acetyl-L-glutamate + CoA + H(+) [RHEA:24292]
Step 1 of 4: amino-acid N-acetyltransferase (EC 2.3.1.1); glutamate N-acetyltransferase (EC 2.3.1.35). Genes: argJ (FNU76_06915, A0A516SD72)
  L-glutamate + acetyl-CoA = N-acetyl-L-glutamate + CoA + H(+) [RHEA:24292]
  N(2)-acetyl-L-ornithine + L-glutamate = N-acetyl-L-glutamate + L-ornithine [RHEA:15349]
Step 2 of 4: acetylglutamate kinase (EC 2.7.2.8). Genes: argB (FNU76_08630, A0A516SE25)
  N-acetyl-L-glutamate + ATP = N-acetyl-L-glutamyl 5-phosphate + ADP [RHEA:14629]
Step 3 of 4: N-acetyl-gamma-glutamyl-phosphate reductase (EC 1.2.1.38). Genes: argC (FNU76_03415, A0A516SBN1), argC (FNU76_16540, A0A516SI37)
  N-acetyl-L-glutamate 5-semialdehyde + phosphate + NADP(+) = N-acetyl-L-glutamyl 5-phosphate + NADPH + H(+) [RHEA:21588]
Step 4 of 4: acetylornithine transaminase (EC 2.6.1.11). Genes: argD (FNU76_01445, A0A516SAE4)
  N(2)-acetyl-L-ornithine + 2-oxoglutarate = N-acetyl-L-glutamate 5-semialdehyde + L-glutamate [RHEA:18049]

Sub-pathway: carbamoyl phosphate from bicarbonate
Step 1 of 1: carbamoyl-phosphate synthase (glutamine-hydrolyzing) (EC 6.3.5.5). Genes: carA (FNU76_15445, A0A516SHK2)
  hydrogencarbonate + L-glutamine + 2 ATP + H2O = carbamoyl phosphate + L-glutamate + 2 ADP + phosphate + 2 H(+) [RHEA:18633]
  L-glutamine + H2O = L-glutamate + NH4(+) [RHEA:15889]
Step 1 of 1: carbamoyl-phosphate synthase (glutamine-hydrolyzing) (EC 6.3.5.5); carbamoyl-phosphate synthase (ammonia) (EC 6.3.4.16). Genes: carB (FNU76_15450, A0A516SHL2)
  hydrogencarbonate + L-glutamine + 2 ATP + H2O = carbamoyl phosphate + L-glutamate + 2 ADP + phosphate + 2 H(+) [RHEA:18633]
  hydrogencarbonate + NH4(+) + 2 ATP = carbamoyl phosphate + 2 ADP + phosphate + 2 H(+) [RHEA:18029]

Sub-pathway: L-arginine from L-ornithine and carbamoyl phosphate
Step 1 of 3: ornithine carbamoyltransferase (EC 2.1.3.3). Genes: argF (FNU76_05550, A0A516SCI4)
  carbamoyl phosphate + L-ornithine = L-citrulline + phosphate + H(+) [RHEA:19513]
Step 2 of 3: argininosuccinate synthase (EC 6.3.4.5). Genes: argG (FNU76_05540, A0A516SCI2)
  L-citrulline + L-aspartate + ATP = 2-(N(omega)-L-arginino)succinate + AMP + diphosphate + H(+) [RHEA:10932]
Step 3 of 3: argininosuccinate lyase (EC 4.3.2.1). Genes: argH (FNU76_10620, A0A516SF98)
  2-(N(omega)-L-arginino)succinate = fumarate + L-arginine [RHEA:24020]
